Glyoxylate cycle in Lichenibacterium minor

Class: Carbohydrate metabolism. Proteins placed by automatic annotation (unreviewed entries).

Sub-pathway: (S)-malate from isocitrate
Step 2 of 2: malate synthase (EC 2.3.3.9). Genes: glcB (D3273_06725, A0A4Q2U7T9)
  glyoxylate + acetyl-CoA + H2O = (S)-malate + CoA + H(+) [RHEA:18181]
